One subsystem of EMBL GEMs Nitratifractor salsuginis DSM 16511, a genome-scale metabolic model of Nitratifractor salsuginis DSM 16511: 9 reactions and 6 genes.
The model file names no subsystems; reactions are grouped by the subsystem or pathway that their identifiers have in BiGG, VMH, KEGG or MetaCyc, so a group may be only a fragment of its pathway.

1. Glycolaldehyde dehydrogenase, EC 1.2.1.21
   Glycolaldehyde + H2O + Nicotinamide adenine dinucleotide -> Glycolate + 2 H+ + Nicotinamide adenine dinucleotide - reduced  (cytosol)
   Genes: WP_013554530.1

2. 2-amino-4-hydroxy-6-hydroxymethyldihydropteridine diphosphokinase
   ATP + 2 Amino 4 hydroxy 6 hydroxymethyl 7 8 dihydropteridine -> AMP + H+ + 2 Amino 4 hydroxy 6 hydroxymethyl 7 8 dihydropteridine diphosphate  (cytosol)
   Genes: WP_013554287.1

3. Dihydropteroate synthase, EC 2.5.1.15
   4-Aminobenzoate + 2 Amino 4 hydroxy 6 hydroxymethyl 7 8 dihydropteridine diphosphate -> Dihydropteroate + Diphosphate  (cytosol)
   Genes: WP_013553604.1 or WP_013554287.1

4. Methylenetetrahydrofolate dehydrogenase (NADP), EC 1.5.1.5
   5,10-Methylenetetrahydrofolate + Nicotinamide adenine dinucleotide phosphate <-> 5,10-Methenyltetrahydrofolate + Nicotinamide adenine dinucleotide phosphate - reduced  (cytosol)
   Genes: WP_013554064.1

5. Methenyltetrahydrofolate cyclohydrolase, EC 3.5.4.9
   H2O + 5,10-Methenyltetrahydrofolate <-> 10-Formyltetrahydrofolate + H+  (cytosol)
   Genes: WP_013554064.1

6. Formyltetrahydrofolate deformylase, EC 3.5.1.10
   10-Formyltetrahydrofolate + H2O -> Formate + H+ + 5,6,7,8-Tetrahydrofolate  (cytosol)
   Genes: WP_013553554.1

7. Formate-tetrahydrofolate ligase, EC 6.3.4.3
   ATP + Formate + 5,6,7,8-Tetrahydrofolate -> 10-Formyltetrahydrofolate + ADP + Phosphate  (cytosol)
   Genes: WP_013554064.1

8. Methylenetetrahydrofolate dehydrogenase  NAD, EC 1.5.1.15
   5,10-Methylenetetrahydrofolate + Nicotinamide adenine dinucleotide -> 5,10-Methenyltetrahydrofolate + Nicotinamide adenine dinucleotide - reduced  (cytosol)
   Genes: WP_013554064.1

9. 5 10 methylenetetrahydrofolatereductase  NADPH, EC 1.5.1.20
   2 H+ + 5,10-Methylenetetrahydrofolate + Nicotinamide adenine dinucleotide phosphate - reduced -> 5-Methyltetrahydrofolate + Nicotinamide adenine dinucleotide phosphate  (cytosol)
   Genes: WP_013554206.1

Genes: WP_013553604.1, WP_013554287.1, WP_013553554.1, WP_013554064.1, WP_013554530.1, WP_013554206.1

Subsystem: Folate Metabolism